N-acetylneuraminate metabolism in Patagioenas fasciata monilis

Class: Amino-sugar metabolism. Proteins placed by automatic annotation (unreviewed entries).

Member: N-acylneuraminate cytidylyltransferase (EC 2.7.7.43). Genes: CMAS (AV530_008890, A0A1V4JEM8)
  an N-acylneuraminate + CTP = a CMP-N-acyl-beta-neuraminate + diphosphate [RHEA:11344]
